A KEGG organism pathway
Organism: Dyella telluris (Prokaryotes > Bacteria > other Gammaproteobacteria > Dyella)
Projected from a reference pathway through KEGG orthologs, so not all of it need apply to this organism.

## Reactions
  Succinate + Quinone => Fumarate + Hydroquinone. Quinone + Succinate <=> Hydroquinone + Fumarate (R02164, EC 1.3.5.1). Catalysed by succinate dehydrogenase flavoprotein subunit: H8F01_17335; succinate dehydrogenase iron-sulfur subunit: H8F01_17340; succinate dehydrogenase cytochrome b subunit: sdhC (H8F01_17325); succinate dehydrogenase membrane anchor subunit: sdhD (H8F01_17330).
  Ubiquinone + NADH + H+ => Ubiquinol + NAD+. Ubiquinone + NADH + H+ + 4 H+ <=> Ubiquinol + NAD+ + 4 H+ (R11945, EC 7.1.1.2). Catalysed by NADH-quinone oxidoreductase subunit A: H8F01_17570; NADH-quinone oxidoreductase subunit B: H8F01_17575; NADH-quinone oxidoreductase subunit C: H8F01_17580; NADH-quinone oxidoreductase subunit D: H8F01_17585; NADH-quinone oxidoreductase subunit E: nuoE (H8F01_17590); NADH-quinone oxidoreductase subunit F: nuoF (H8F01_17595); NADH-quinone oxidoreductase subunit G: H8F01_17600; NADH-quinone oxidoreductase subunit H: nuoH (H8F01_17605); NADH-quinone oxidoreductase subunit I: nuoI (H8F01_17610); NADH-quinone oxidoreductase subunit J: H8F01_17615; NADH-quinone oxidoreductase subunit K: nuoK (H8F01_17620); NADH-quinone oxidoreductase subunit L: nuoL (H8F01_17625); NADH-quinone oxidoreductase subunit M: H8F01_17630; NADH-quinone oxidoreductase subunit N: nuoN (H8F01_17635).

## Other genes on the map
  H8F01_05120: NAD(P)/FAD-dependent oxidoreductase [K03885; EC 1.6.5.9]
  H8F01_06945: NAD(P)/FAD-dependent oxidoreductase [K03885; EC 1.6.5.9]
  H8F01_20120: NAD(P)/FAD-dependent oxidoreductase [K03885; EC 1.6.5.9]
  petA (H8F01_14900): ubiquinol-cytochrome c reductase iron-sulfur subunit [K00411; EC 7.1.1.8]
  H8F01_14905: cytochrome bc complex cytochrome b subunit [K00412]
  H8F01_14910: cytochrome c1 [K00413]
  H8F01_11870: protoheme IX farnesyltransferase [K02257; EC 2.5.1.141]
  cyoD (H8F01_01060): cytochrome o ubiquinol oxidase subunit IV [K02300]
  cyoD (H8F01_09625): cytochrome o ubiquinol oxidase subunit IV [K02300]
  H8F01_11845: cytochrome c oxidase subunit 3 [K02276; EC 7.1.1.9]
  ctaD (H8F01_11840): cytochrome c oxidase subunit I [K02274; EC 7.1.1.9]
  coxB (H8F01_11835): cytochrome c oxidase subunit II [K02275; EC 7.1.1.9]
  H8F01_11865: COX15/CtaA family protein [K02259; EC 1.17.99.9]
  ccoN (H8F01_12950): cytochrome-c oxidase, cbb3-type subunit I [K00404; EC 7.1.1.9]
  ccoN (H8F01_19420): cytochrome-c oxidase, cbb3-type subunit I [K00404; EC 7.1.1.9]
  ccoO (H8F01_12955): cytochrome-c oxidase, cbb3-type subunit II [K00405]
  ccoO (H8F01_19415): cytochrome-c oxidase, cbb3-type subunit II [K00405]
  H8F01_12960: cbb3-type cytochrome c oxidase subunit 3 [K00407]
  H8F01_19410: CcoQ/FixQ family Cbb3-type cytochrome c oxidase assembly chaperone [K00407]
  ccoP (H8F01_12965): cytochrome-c oxidase, cbb3-type subunit III [K00406]
  ccoP (H8F01_19405): cytochrome-c oxidase, cbb3-type subunit III [K00406]
  cyoC (H8F01_01065): cytochrome o ubiquinol oxidase subunit III [K02299]
  cyoC (H8F01_09620): cytochrome o ubiquinol oxidase subunit III [K02299]
  cyoB (H8F01_01070): cytochrome o ubiquinol oxidase subunit I [K02298; EC 7.1.1.3]
  cyoB (H8F01_09615): cytochrome o ubiquinol oxidase subunit I [K02298; EC 7.1.1.3]
  cyoA (H8F01_01075): ubiquinol oxidase subunit II [K02297; EC 7.1.1.3]
  cyoA (H8F01_09610): ubiquinol oxidase subunit II [K02297; EC 7.1.1.3]
  H8F01_12600: cytochrome ubiquinol oxidase subunit I [K00425; EC 7.1.1.7]
  cydB (H8F01_12595): cytochrome d ubiquinol oxidase subunit II [K00426; EC 7.1.1.7]
  cydX (H8F01_12590): cytochrome bd-I oxidase subunit CydX [K00424; EC 7.1.1.7]
  H8F01_19910: c-type cytochrome [K08738]
  atpA (H8F01_09265): F0F1 ATP synthase subunit alpha [K02111; EC 7.1.2.2, 7.2.2.1]
  atpD (H8F01_09255): F0F1 ATP synthase subunit beta [K02112; EC 7.1.2.2, 7.2.2.1]
  atpG (H8F01_09260): F0F1 ATP synthase subunit gamma [K02115]
  H8F01_09270: F0F1 ATP synthase subunit delta [K02113]
  H8F01_09250: F0F1 ATP synthase subunit epsilon [K02114]
  atpB (H8F01_09285): F0F1 ATP synthase subunit A [K02108]
  H8F01_09275: F0F1 ATP synthase subunit B [K02109]
  atpE (H8F01_09280): F0F1 ATP synthase subunit C [K02110]
  ppa (H8F01_07410): inorganic diphosphatase [K01507; EC 3.6.1.1]
  ppk1 (H8F01_03980): polyphosphate kinase 1 [K00937; EC 2.7.4.1]
  ppk1 (H8F01_17055): polyphosphate kinase 1 [K00937; EC 2.7.4.1]
  ppk2 (H8F01_05040): polyphosphate kinase 2 [K22468; EC 2.7.4.34]
  ppk2 (H8F01_05130): polyphosphate kinase 2 [K22468; EC 2.7.4.34]
  ppk2 (H8F01_09370): polyphosphate kinase 2 [K22468; EC 2.7.4.34]

This pathway is Oxidative phosphorylation - Dyella telluris.
KEGG pathway dtl00190
Class: Metabolism > Energy metabolism

## Modules complete in this genome
  Cytochrome c oxidase, cbb3-type (M00156)
  Cytochrome bd ubiquinol oxidase (M00153)
  NADH:quinone oxidoreductase, prokaryotes (M00144)
  Succinate dehydrogenase, prokaryotes (M00149)
  Cytochrome bc1 complex respiratory unit (M00151)
  Cytochrome c oxidase, prokaryotes (M00155)
  Cytochrome o ubiquinol oxidase (M00417)
  F-type ATPase, prokaryotes and chloroplasts (M00157)
